One subsystem of Gut microbiome atlas model msp_1030, a genome-scale metabolic model of unclassified Oscillospiraceae (metagenomic species pangenome msp_1030): 7 reactions.
The model file names no subsystems; reactions are grouped by the subsystem or pathway that their identifiers have in BiGG, VMH, KEGG or MetaCyc, so a group may be only a fragment of its pathway.

1. D-Xylulose-5-phosphate:formaldehyde glycolaldehydetransferase, EC 2.2.1.3
   Formaldehyde + D-Xylulose5-phosphate -> Glyceraldehyde3-phosphate + Glycerone  (cytosol)

2. D-Fructose-1,6-bisphosphate D-glyceraldehyde-3-phosphate-lyase, EC 4.1.2.13
   D-fructose-1,6-bisphosphate <-> Glycerone-phosphate + Glyceraldehyde3-phosphate  (cytosol)

3. rxn03644, EC 5.-.-.-
   D-arabino-6-Phospho-hex-3-ulose <-> D-fructose-6-phosphate  (cytosol)

4. ATP:D-fructose-6-phosphate 1-phosphotransferase, EC 2.7.1.11
   ATP + D-fructose-6-phosphate -> ADP + D-fructose-1,6-bisphosphate  (cytosol)

5. S-(hydroxymethyl)glutathione dehydrogenase, EC 1.1.1.284
   NAD + S-(Hydroxymethyl)glutathione -> NADH + H+ + S-Formylglutathione  (cytosol)

6. carbon-monoxide,water:ferredoxin oxidoreductase, EC 1.2.7.4
   H2O + CO + Oxidizedferredoxin <-> CO2 + 3 H+ + Reducedferredoxin  (cytosol)

7. rxn07849, EC 1.2.99.5
   H2O + Formylmethanofuran <-> Formate + Methanofuran  (cytosol)

Subsystem: Methane metabolism